L-valine biosynthesis

Organism: Dokdonia sp. MED134
Source: GCF_000152925Cyc (gene list; steps from MetaCyc) (computationally predicted pathway/genome database)

Reaction steps:
1. H+ + 2 pyruvate => (S)-2-acetolactate + CO2 (EC 2.2.1.6; ACETOLACTSYN-RXN)
2. (S)-2-acetolactate + NADPH + H+ => (2R)-2,3-dihydroxy-3-methylbutanoate + NADP+ (EC 1.1.1.86; ACETOLACTREDUCTOISOM-RXN)
3. (2R)-2,3-dihydroxy-3-methylbutanoate => 3-methyl-2-oxobutanoate + H2O (EC 4.2.1.9; DIHYDROXYISOVALDEHYDRAT-RXN)
4. L-glutamate + 3-methyl-2-oxobutanoate <=> L-valine + 2-oxoglutarate (EC 2.6.1.42; BRANCHED-CHAINAMINOTRANSFERVAL-RXN)

Genes (7): MED134_RS04740, MED134_RS06930, MED134_RS04545, MED134_RS11565, MED134_RS04725, MED134_RS04730, MED134_RS04735

Identifier: VALSYN-PWY
Pathway class: L-valine Biosynthesis
Part of: superpathway of branched chain amino acid biosynthesis
Linked pathways: 3-methyl-2-oxobutanoate -> phosphopantothenate biosynthesis I -> L-alanine biosynthesis I -> L-leucine biosynthesis
Expected taxonomic range: Archaea; Bacteria; Eukaryota
References: PMID 2653423, 8325851, 2675968, 378964, 16326011

Summary (from the reference record of this pathway):
The pathway of valine biosynthesis is a four-step pathway that shares all of its steps with the parallel pathway of isoleucine biosynthesis. These entwined pathways are part of the superpathway of leucine, valine, and isoleucine biosynthesis, that generates not only isoleucine and valine, but also leucine.

As a consequence of having several of its component enzymes involved in the synthesis of three different amino acids, the pathway of isoleucine biosynthesis is subject to regulation by all three amino acids. The first step in the pathway is primarily inhibited by valine, along with inhibition by isoleucine and leucine. The potential disruption this might cause to the parallel isoleucine biosynthesis pathway step using the same enzymes is resolved by upregulation of an earlier step that is unique to isoleucine biosynthesis, as explained in the isoleucine biosynthesis I (from threonine) summary. In this way, valine biosynthesis can be regulated independently of isoleucine biosynthesis, despite all four valine biosynthesis enzymes also participating in isoleucine biosynthesis.
